A KEGG organism pathway
Organism: Lagenorhynchus albirostris (white-beaked dolphin) (Eukaryotes > Animals > Mammals > Artiodactyla)
The steps and any description are KEGG's general ones. This genome's genes are matched to them by orthology.

Genes
* CDK7 (132518099): cyclin-dependent kinase 7 [K02202; EC 2.7.11.22, 2.7.11.23]
* POLE (132504530): DNA polymerase epsilon subunit 1 [K02324; EC 2.7.7.7]
* POLE2 (132516635): DNA polymerase epsilon subunit 2 [K02325; EC 2.7.7.7]
* POLE3 (132523418): DNA polymerase epsilon subunit 3 [K02326; EC 2.7.7.7]
* POLD1 (132509430): DNA polymerase delta subunit 1 [K02327; EC 2.7.7.7]
* POLD2 (132524863): DNA polymerase delta subunit 2 [K02328]
* POLR2A (132510680): DNA-directed RNA polymerase II subunit RPB1 [K03006; EC 2.7.7.6]
* POLR2L (132525505): DNA-directed RNA polymerases I, II, and III subunit RPABC5 [K03007]
* POLR2J (132506378): DNA-directed RNA polymerase II subunit RPB11 [K03008]
* POLR2K (132507827): DNA-directed RNA polymerases I, II, and III subunit RPABC4 [K03009]
* 132520515: DNA-directed RNA polymerases I, II, and III subunit RPABC4 [K03009]
* POLR2B (132519816): DNA-directed RNA polymerase II subunit RPB2 [K03010; EC 2.7.7.6]
* POLR2C (132509590): DNA-directed RNA polymerase II subunit RPB3 [K03011]
* POLR2D (132522435): DNA-directed RNA polymerase II subunit RPB4 [K03012]
* POLR2E (132517844): DNA-directed RNA polymerases I, II, and III subunit RPABC1 [K03013]
* POLR2F (132528986): DNA-directed RNA polymerases I, II, and III subunit RPABC2 [K03014]
* POLR2G (132525127): DNA-directed RNA polymerase II subunit RPB7 [K03015]
* POLR2H (132521050): DNA-directed RNA polymerases I, II, and III subunit RPABC3 [K03016]
* POLR2I (132509510): DNA-directed RNA polymerase II subunit RPB9 [K03017]
* GTF2H1 (132525954): transcription initiation factor TFIIH subunit 1 [K03141]
* GTF2H3 (132504144): transcription initiation factor TFIIH subunit 3 [K03143]
* GTF2H4 (132527506): transcription initiation factor TFIIH subunit 4 [K03144]
* POLD3 (132526137): (RefSeq) DNA polymerase delta subunit 3 isoform X1 [K03504]
* POLD4 (132525088): DNA polymerase delta subunit 4 [K03505]
* POLE4 (132531086): DNA polymerase epsilon subunit 4 [K03506; EC 2.7.7.7]
* RBX1 (132528701): E3 ubiquitin-protein ligase RBX1 [K03868; EC 2.3.2.32]
* 132529924: E3 ubiquitin-protein ligase RBX1 [K03868; EC 2.3.2.32]
* PCNA (132505744): proliferating cell nuclear antigen [K04802]
* 132519268: proliferating cell nuclear antigen [K04802]
* CCNH (132516936): cyclin H [K06634]
* RPA1 (132511653): replication factor A1 [K07466]
* DDB2 (132525814): DNA damage-binding protein 2 [K10140]
* ERCC8 (132518080): DNA excision repair protein ERCC-8 [K10570]
* CUL4A (132508855): cullin 4 [K10609]
* CUL4B (132513003): cullin 4 [K10609]
* DDB1 (132525753): DNA damage-binding protein 1 [K10610]
* 132505447: replication factor A2 [K10739]
* RPA2 (132515043): replication factor A2 [K10739]
* RPA3 (132524741): replication factor A3 [K10740]
* RPA4 (132513577): replication factor A4 [K10741]
* LIG1 (132509116): DNA ligase 1 [K10747; EC 6.5.1.1, 6.5.1.6, 6.5.1.7]
* RFC1 (132519895): replication factor C subunit 1 [K10754]
* RFC2 (132505627): replication factor C subunit 2/4 [K10755]
* RFC4 (132521069): replication factor C subunit 2/4 [K10755]
* RFC5 (132504336): replication factor C subunit 3/5 [K10756]
* RFC3 (132508576): replication factor C subunit 3/5 [K10756]
* XPC (132526751): xeroderma pigmentosum group C-complementing protein [K10838]
* RAD23A (132517559): UV excision repair protein RAD23 [K10839]
* RAD23B (132523461): UV excision repair protein RAD23 [K10839]
* CETN2 (132513495): centrin-2 [K10840]
* 132531130: centrin-2 [K10840]
* ERCC6 (132507180): DNA excision repair protein ERCC-6 [K10841]
* MNAT1 (132515417): CDK-activating kinase assembly factor MAT1 [K10842]
* ERCC3 (132522430): DNA excision repair protein ERCC-3 [K10843; EC 5.6.2.4]
* ERCC2 (132510308): DNA excision repair protein ERCC-2 [K10844; EC 5.6.2.3]
* GTF2H5 (132530346): TFIIH basal transcription factor complex TTD-A subunit [K10845]
* ERCC5 (132508934): DNA excision repair protein ERCC-5 [K10846]
* XPA (132523506): DNA-repair protein complementing XP-A cells [K10847]
* ERCC4 (132505869): DNA excision repair protein ERCC-4 [K10848; EC 3.1.-.-]
* ERCC1 (132509882): DNA excision repair protein ERCC-1 [K10849]
* POLR2M (132521284): DNA-directed RNA polymerase II subunit GRINL1A [K21987]
* UVSSA (132519539): UV-stimulated scaffold protein A [K23720]

The pathway described above: Nucleotide excision repair - Lagenorhynchus albirostris (white-beaked dolphin)
KEGG pathway lalb03420
Class: Genetic Information Processing > Replication and repair

Nucleotide excision repair (NER) is a mechanism to recognize and repair bulky DNA damage caused by compounds, environmental carcinogens, and exposure to UV-light. In humans hereditary defects in the NER pathway are linked to at least three diseases: xeroderma pigmentosum (XP), Cockayne syndrome (CS), and trichothiodystrophy (TTD). The repair of damaged DNA involves at least 30 polypeptides within two different sub-pathways of NER known as transcription-coupled repair (TCR-NER) and global genome repair (GGR-NER). TCR refers to the expedited repair of lesions located in the actively transcribed strand of genes by RNA polymerase II (RNAP II). In GGR-NER the first step of damage recognition involves XPC-hHR23B complex together with XPE complex (in prokaryotes, uvrAB complex). The following steps of GGR-NER and TCR-NER are similar.
